Pathway: Vancomycin resistance - Pelagerythrobacter marensis
KEGG pathway amx01502
Organism: Pelagerythrobacter marensis (Prokaryotes > Bacteria > Alphaproteobacteria > Pelagerythrobacter)
Projected from a reference pathway through KEGG orthologs, so not all of it need apply to this organism.
Class: Human Diseases > Drug resistance: antimicrobial

[Genes]
* AM2010_441: D-alanine--D-alanine ligase [K01921; EC 6.3.2.4]
* AM2010_1323: Phosphoribosylglycinamide synthetase [K01921; EC 6.3.2.4]
* AM2010_1325: Phosphoribosylglycinamide synthetase [K01921; EC 6.3.2.4]
* AM2010_914: Alanine racemase [K01775; EC 5.1.1.1]
* AM2010_434: UDP-N-acetylmuramoylalanyl-D-glutamyl-2,6-diaminopimelate--D-alanyl-D-alanine ligase [K01929; EC 6.3.2.10]
* AM2010_435: Phospho-N-acetylmuramoyl-pentapeptide-transferase [K01000; EC 2.7.8.13]
* AM2010_438: UDP-N-acetylglucosamine--N-acetylmuramyl-(pentapeptide) pyrophosphoryl-undecaprenol N-acetylglucosamine transferase [K02563; EC 2.4.1.227]
